Organism: Segatella buccae ATCC 33574. Proteins placed by automatic annotation (unreviewed entries).

Member: 6-carboxytetrahydropterin synthase (EC 4.1.2.50). Genes: queD (HMPREF6485_1421, E6K735)
  7,8-dihydroneopterin 3'-triphosphate + H2O = 6-carboxy-5,6,7,8-tetrahydropterin + triphosphate + acetaldehyde + 2 H(+) [RHEA:27966]
Member: 7-carboxy-7-deazaguanine synthase (EC 4.3.99.3). Genes: queE (HMPREF6485_1422, E6K736)
  6-carboxy-5,6,7,8-tetrahydropterin + H(+) = 7-carboxy-7-carbaguanine + NH4(+) [RHEA:27974]
Member: 7-cyano-7-deazaguanine synthase (EC 6.3.4.20). Genes: exsB (HMPREF6485_1884, E6K8E8)
  7-carboxy-7-carbaguanine + NH4(+) + 2 ATP = 7-cyano-7-carbaguanine + 2 AMP + 2 diphosphate + 2 H(+) [RHEA:27982]

Pathway: 7-cyano-7-deazaguanine biosynthesis (purine metabolism) in Segatella buccae ATCC 33574.
